Organism: Rattus norvegicus (translated from human by orthology)

Regulation collected from pathway and interaction resources:
- A0A0G2K8L3 activates [this gene product] [PhosphoSite, SIGNOR, iPTMnet; PMID 23178491]
- Cdk7 activates [this gene product] [HPRD, PhosphoSite, SIGNOR, dbPTM, iPTMnet, phosphoELM; PMID 16327805]
- Ets1 induces transcription of [this gene product] [ExTRI, NTNU.Curated, TFactS, DoRothEA confidence D; PMID 15087126, 15656972]
- Esr1 regulates transcription of [this gene product] [HTRIdb; PMID 18414489]
- Nfe2l1 induces transcription of [this gene product] [TRRUST, DoRothEA confidence D; PMID 12115485]
- Phosphorylation at Ser741 by A0A0G2K8L3 [PhosphoSite]
- Binding partners, no direction known: [this gene product] [HINT, NetPath; PMID 14511641, 21078675, 36327972, 17698582]; Kat7 [DOMINO, HINT, HPRD, IntAct, Lit-BM-17, SPIKE; PMID 15963510, 21988832]

Target: Cdk11b
Identifier: D4A3G2